Succinyl-CoA degradation in Leishmania orientalis

Class: Ketone metabolism. Proteins placed by automatic annotation (unreviewed entries).

Sub-pathway: acetoacetyl-CoA from succinyl-CoA
Step 1 of 1: 3-oxoacid CoA-transferase (EC 2.8.3.5). Genes: LSCM4_02560 (A0A836KE44)
  a 3-oxo acid + succinyl-CoA = a 3-oxoacyl-CoA + succinate [RHEA:24564]
